Pathway: Glyoxylate and dicarboxylate metabolism - Shewanella khirikhana
KEGG pathway skh00630
Organism: Shewanella khirikhana (Prokaryotes > Bacteria > other Gammaproteobacteria > Shewanella)
Projected from a reference pathway through KEGG orthologs, so not all of it need apply to this organism.
Class: Metabolism > Carbohydrate metabolism

[Glyoxylate cycle (module M00012, complete in this genome)]
Step 1: Acetyl-CoA + Oxaloacetate <=> Citrate. Citrate + CoA <=> Acetyl-CoA + H2O + Oxaloacetate (R00351, EC 2.3.3.1, 2.3.3.5). Catalysed by citrate synthase: gltA_1 (STH12_01053); 2-methylcitrate synthase: prpC (STH12_03227).
Step 2: Citrate <=> cis-Aconitate. Citrate <=> cis-Aconitate + H2O (R01325, EC 4.2.1.3). Catalysed by aconitate hydratase 2 / 2-methylisocitrate dehydratase: acnB (STH12_04080).
Step 3: cis-Aconitate <=> Isocitrate. Isocitrate <=> cis-Aconitate + H2O (R01900, EC 4.2.1.3). Catalysed by aconitate hydratase 2 / 2-methylisocitrate dehydratase: acnB.
Step 4: Isocitrate => Glyoxylate. Isocitrate <=> Succinate + Glyoxylate (R00479, EC 4.1.3.1). Catalysed by isocitrate/methylisocitrate lyase: aceA (STH12_02158).
Step 5: Acetyl-CoA + Glyoxylate <=> (S)-Malate. (S)-Malate + CoA <=> Acetyl-CoA + H2O + Glyoxylate (R00472, EC 2.3.3.9). Catalysed by malate synthase: aceB (STH12_02159).
Step 6: (S)-Malate <=> Oxaloacetate. (S)-Malate + NAD+ <=> Oxaloacetate + NADH + H+ (R00342, EC 1.1.1.37). Catalysed by malate dehydrogenase: mdh_1 (STH12_00203).

[Photorespiration (module M00532, partly present)]
Step 1: D-Ribulose 1,5-bisphosphate => 2-Phosphoglycolate + 3-Phospho-D-glycerate. Reaction R03140. No gene is listed for this step.
Step 2: 2-Phosphoglycolate => Glycolate. 2-Phosphoglycolate + H2O <=> Glycolate + Orthophosphate (R01334, EC 3.1.3.18). Catalysed by phosphoglycolate phosphatase: ppaX (STH12_01677), gph_3 (STH12_03294).
Step 3: Glycolate + Oxygen <=> Glyoxylate + Hydrogen peroxide. Reaction R00475. No gene is listed for this step.
Step 4: Hydrogen peroxide => Oxygen. 2 Hydrogen peroxide <=> Oxygen + 2 H2O (R00009, EC 1.11.1.6). Catalysed by catalase: cat (STH12_02828).
Step 5: From the product of step 3: Glyoxylate + L-Glutamate => 2-Oxoglutarate + Glycine. Glycine + 2-Oxoglutarate <=> Glyoxylate + L-Glutamate (R00372, EC 2.6.1.44). Catalysed by alanine-glyoxylate transaminase / serine-glyoxylate transaminase / serine-pyruvate transaminase: pucG (STH12_03204).
  Alternative to step 5: Glyoxylate => Glycine. L-Alanine + Glyoxylate <=> Pyruvate + Glycine (R00369, EC 2.6.1.44). Catalysed by alanine-glyoxylate transaminase / serine-glyoxylate transaminase / serine-pyruvate transaminase: pucG.
Step 6: Glycine => L-Serine. 5,10-Methylenetetrahydrofolate + Glycine + H2O <=> Tetrahydrofolate + L-Serine (R00945, EC 2.1.2.1). Catalysed by glycine hydroxymethyltransferase: glyA (STH12_00555).
Step 7: L-Serine + Glyoxylate <=> Hydroxypyruvate + Glycine (R00588, EC 2.6.1.45). Catalysed by alanine-glyoxylate transaminase / serine-glyoxylate transaminase / serine-pyruvate transaminase: pucG.
Step 8: Hydroxypyruvate => D-Glycerate. D-Glycerate + NAD+ <=> Hydroxypyruvate + NADH + H+ (R01388, EC 1.1.1.29). Catalysed by glycerate dehydrogenase: hprA (STH12_02688).
Step 9: D-Glycerate => 3-Phospho-D-glycerate. Reaction R01514. No gene is listed for this step.
Step 10: From the product of step 7: Glycine => Ammonia. Glycine + Tetrahydrofolate + NAD+ <=> 5,10-Methylenetetrahydrofolate + Ammonia + CO2 + NADH + H+ (R01221, EC 1.4.1.27). Catalysed by glycine cleavage system P protein (glycine dehydrogenase): gcvP (STH12_02596); dihydrolipoyl dehydrogenase: lpdA (STH12_04075); glycine cleavage system T protein (aminomethyltransferase): gcvT (STH12_02598); glycine cleavage system H protein: gcvH (STH12_02597).

[Further reactions]
  Acetyl-CoA => Acetoacetyl-CoA. 2 Acetyl-CoA <=> CoA + Acetoacetyl-CoA (R00238, EC 2.3.1.9). Catalysed by acetyl-CoA C-acetyltransferase: thlA (STH12_00947).
  Formate <=> CO2. Formate + NAD+ <=> H+ + CO2 + NADH (R00519, EC 1.17.1.9). Catalysed by formate dehydrogenase major subunit: fdhA_1 (STH12_03596), fdhA_2 (STH12_03600); formate dehydrogenase iron-sulfur subunit: fdhB1_1 (STH12_03595), fdhB1_2 (STH12_03599); formate dehydrogenase subunit gamma: fdnI_1 (STH12_03594), fdnI_2 (STH12_03598).
  Glycolate <=> Glyoxylate. Glycolate + NAD+ <=> Glyoxylate + NADH + H+ (R00717, EC 1.1.1.29). Catalysed by glycerate dehydrogenase: hprA.
  L-Glutamate => L-Glutamine. ATP + L-Glutamate + Ammonia <=> ADP + Orthophosphate + L-Glutamine (R00253, EC 6.3.1.2). Catalysed by glutamine synthetase: puuA_1 (STH12_00733), puuA_2 (STH12_02535), glnA (STH12_03352).
  D-Glycerate => 2-Phospho-D-glycerate. D-Glycerate + ATP <=> 2-Phospho-D-glycerate + ADP (R08572, EC 2.7.1.165). Catalysed by glycerate 2-kinase: garK (STH12_03150).
  Acetate => Acetyl-CoA. ATP + Acetate + CoA <=> AMP + Diphosphate + Acetyl-CoA (R00235, EC 6.2.1.1). Catalysed by acetyl-CoA synthetase: acs (STH12_01805).
  4-Hydroxy-2-oxoglutarate <=> Pyruvate + Glyoxylate (R00470, EC 4.1.3.42). Catalysed by 2-dehydro-3-deoxyphosphogluconate aldolase / (4S)-4-hydroxy-2-oxoglutarate aldolase: eda (STH12_01491).
  N-Formylderivatives => Formate. 10-Formyltetrahydrofolate + H2O <=> Formate + Tetrahydrofolate (R00944, EC 3.5.1.10). Catalysed by formyltetrahydrofolate deformylase: purU (STH12_00689).

[Compounds on the reference map, across all species]
Oxygen; CO2; Ammonia; Pyruvate; Acetyl-CoA; L-Glutamate; 2-Oxoglutarate; Hydrogen peroxide; Acetate; Oxaloacetate; Glycine; Succinate; Glyoxylate; L-Aspartate; Formate; L-Glutamine; L-Serine; Succinyl-CoA; Propanoyl-CoA; Glycerone phosphate; Butanoyl-CoA; (S)-Malate; Citrate; Glycolate; Hydroxypyruvate; 3-Phospho-D-glycerate; Oxalate; D-Glycerate; Glycolaldehyde; Isocitrate; Oxalyl-CoA; Acetoacetyl-CoA; cis-Aconitate; meso-Tartaric acid; 2-Phospho-D-glycerate; (S)-Methylmalonyl-CoA; Formyl-CoA; Crotonoyl-CoA; Pentanoyl-CoA; (R,R)-Tartaric acid; Dihydroxyfumarate; 2-Phosphoglycolate; 4-Hydroxy-2-oxoglutarate; 2-Hydroxy-3-oxopropanoate; D-Ribulose 1,5-bisphosphate; (R)-Methylmalonyl-CoA; Ethylene glycol; Mesaconate; 3-Ethylmalate; 3-Oxalomalate; 3-Propylmalate; Formyl phosphate; 2-Hydroxy-3-oxoadipate; 2-Hydroxy-3-oxosuccinate; trans-2,3-Epoxysuccinate; (R)-3-Hydroxybutanoyl-CoA; L-threo-3-Methylaspartate; L-Malyl-CoA; Iminoaspartate; L-erythro-3-Methylmalyl-CoA; 2-Methylfumaryl-CoA; N-Formylderivatives; (2S)-Ethylmalonyl-CoA; (2S)-Methylsuccinyl-CoA; D-erythro-3-Hydroxyaspartate; (2R)-Ethylmalonyl-CoA; D-Ribulose 1-phosphate

[Modules complete in this genome]
  Glyoxylate cycle (M00012)
  Glycine cleavage system (M00621)

[Related pathways]
  Glycolysis / Gluconeogenesis; Citrate cycle (TCA cycle); Pentose phosphate pathway; Ascorbate and aldarate metabolism; Fatty acid degradation; Purine metabolism; Alanine, aspartate and glutamate metabolism; Glycine, serine and threonine metabolism; Cysteine and methionine metabolism; Pyruvate metabolism; Carbon fixation by Calvin cycle; Vitamin B6 metabolism; Nitrogen metabolism
